Phenylalanine, tyrosine and tryptophan biosynthesis - Shewanella mesophila
KEGG pathway smes00400
Organism: Shewanella mesophila (Prokaryotes > Bacteria > other Gammaproteobacteria > Shewanella)
Genes are placed on KEGG's reference pathway by orthology. The organism may not use every step.
Only part of this genome's gene assignments is listed here.
Class: Metabolism > Amino acid metabolism

## Shikimate pathway, phosphoenolpyruvate + erythrose-4P => chorismate (module M00022, complete in this genome)
1. Phosphoenolpyruvate + D-Erythrose 4-phosphate => 2-Dehydro-3-deoxy-D-arabino-heptonate 7-phosphate. Phosphoenolpyruvate + D-Erythrose 4-phosphate + H2O <=> 2-Dehydro-3-deoxy-D-arabino-heptonate 7-phosphate + Orthophosphate (R01826, EC 2.5.1.54). Catalysed by 3-deoxy-7-phosphoheptulonate synthase: K0I73_11450, K0I73_13910, aroG (K0I73_14860).
2. 2-Dehydro-3-deoxy-D-arabino-heptonate 7-phosphate => 3-Dehydroquinate. 2-Dehydro-3-deoxy-D-arabino-heptonate 7-phosphate <=> 3-Dehydroquinate + Orthophosphate (R03083, EC 4.2.3.4). Catalysed by 3-dehydroquinate synthase: aroB (K0I73_01035).
3. 3-Dehydroquinate <=> 3-Dehydroshikimate. 3-Dehydroquinate <=> 3-Dehydroshikimate + H2O (R03084, EC 4.2.1.10). Catalysed by 3-dehydroquinate dehydratase II: aroQ (K0I73_02545).
4. 3-Dehydroshikimate <=> Shikimate. Shikimate + NADP+ <=> 3-Dehydroshikimate + NADPH + H+ (R02413, EC 1.1.1.25). Catalysed by shikimate dehydrogenase: aroE (K0I73_18480).
5. Shikimate => Shikimate 3-phosphate. ATP + Shikimate <=> ADP + Shikimate 3-phosphate (R02412, EC 2.7.1.71). Catalysed by shikimate kinase: aroK (K0I73_01030).
6. Shikimate 3-phosphate <=> 5-O-(1-Carboxyvinyl)-3-phosphoshikimate. Phosphoenolpyruvate + Shikimate 3-phosphate <=> Orthophosphate + 5-O-(1-Carboxyvinyl)-3-phosphoshikimate (R03460, EC 2.5.1.19). Catalysed by 3-phosphoshikimate 1-carboxyvinyltransferase: aroA (K0I73_09205).
7. 5-O-(1-Carboxyvinyl)-3-phosphoshikimate => Chorismate. 5-O-(1-Carboxyvinyl)-3-phosphoshikimate <=> Chorismate + Orthophosphate (R01714, EC 4.2.3.5). Catalysed by chorismate synthase: aroC (K0I73_07215).

## Tryptophan biosynthesis, chorismate => tryptophan (module M00023, complete in this genome)
1. Chorismate => Anthranilate. Chorismate + Ammonia <=> Anthranilate + Pyruvate + H2O (R00985, EC 4.1.3.27). Catalysed by anthranilate synthase component I: K0I73_10730; anthranilate synthase component II: K0I73_10735. Alternatively: Chorismate + L-Glutamine <=> Anthranilate + Pyruvate + L-Glutamate (R00986, EC 4.1.3.27). Catalysed by anthranilate synthase component I: K0I73_10730; anthranilate synthase component II: K0I73_10735.
2. Anthranilate <=> N-(5-Phospho-D-ribosyl)anthranilate. N-(5-Phospho-D-ribosyl)anthranilate + Diphosphate <=> Anthranilate + 5-Phospho-alpha-D-ribose 1-diphosphate (R01073, EC 2.4.2.18). Catalysed by anthranilate phosphoribosyltransferase: trpD (K0I73_10740).
3. N-(5-Phospho-D-ribosyl)anthranilate <=> 1-(2-Carboxyphenylamino)-1-deoxy-D-ribulose 5-phosphate (R03509, EC 5.3.1.24). Catalysed by indole-3-glycerol phosphate synthase / phosphoribosylanthranilate isomerase: trpCF (K0I73_10745).
4. 1-(2-Carboxyphenylamino)-1-deoxy-D-ribulose 5-phosphate <=> Indoleglycerol phosphate. 1-(2-Carboxyphenylamino)-1-deoxy-D-ribulose 5-phosphate <=> Indoleglycerol phosphate + CO2 + H2O (R03508, EC 4.1.1.48). Catalysed by indole-3-glycerol phosphate synthase / phosphoribosylanthranilate isomerase: trpCF.
5. Indoleglycerol phosphate <=> L-Tryptophan. L-Serine + Indoleglycerol phosphate <=> L-Tryptophan + D-Glyceraldehyde 3-phosphate + H2O (R02722, EC 4.2.1.20). Catalysed by tryptophan synthase alpha chain: trpA (K0I73_10755); tryptophan synthase beta chain: trpB (K0I73_10750).

## Phenylalanine biosynthesis, chorismate => phenylpyruvate => phenylalanine (module M00024, complete in this genome)
1. Chorismate <=> Prephenate (R01715, EC 5.4.99.5). Catalysed by chorismate mutase / prephenate dehydratase: pheA (K0I73_13885); chorismate mutase / prephenate dehydrogenase: tyrA (K0I73_13905).
2. Prephenate => Phenylpyruvate. Prephenate <=> Phenylpyruvate + H2O + CO2 (R01373, EC 4.2.1.51). Catalysed by chorismate mutase / prephenate dehydratase: pheA.
3. Phenylpyruvate <=> L-Phenylalanine. L-Phenylalanine + 2-Oxoglutarate <=> Phenylpyruvate + L-Glutamate (R00694, EC 2.6.1.1, 2.6.1.57, 2.6.1.9). Catalysed by aspartate aminotransferase: K0I73_09200; histidinol-phosphate aminotransferase: hisC (K0I73_10515); aromatic-amino-acid transaminase: K0I73_09545.

## Tyrosine biosynthesis, chorismate => HPP => tyrosine (module M00025, complete in this genome)
1. Chorismate <=> Prephenate. Reaction R01715 (pheA, tyrA), as in step 1 of module M00024.
2. Prephenate <=> 3-(4-Hydroxyphenyl)pyruvate. Prephenate + NAD+ <=> 3-(4-Hydroxyphenyl)pyruvate + CO2 + NADH + H+ (R01728, EC 1.3.1.12). Catalysed by chorismate mutase / prephenate dehydrogenase: tyrA.
3. 3-(4-Hydroxyphenyl)pyruvate <=> L-Tyrosine. L-Tyrosine + 2-Oxoglutarate <=> 3-(4-Hydroxyphenyl)pyruvate + L-Glutamate (R00734, EC 2.6.1.1, 2.6.1.57, 2.6.1.9). Catalysed by aspartate aminotransferase: K0I73_09200; histidinol-phosphate aminotransferase: hisC; aromatic-amino-acid transaminase: K0I73_09545.

## Further reactions
Prephenate => L-Arogenate. Oxaloacetate + L-Arogenate <=> L-Aspartate + Prephenate (R01731, EC 2.6.1.57). Catalysed by aromatic-amino-acid transaminase: K0I73_09545.
L-Arogenate => L-Phenylalanine. L-Arogenate <=> L-Phenylalanine + H2O + CO2 (R00691, EC 4.2.1.51). Catalysed by chorismate mutase / prephenate dehydratase: pheA.
Indoleglycerol phosphate <=> Indole. Indoleglycerol phosphate <=> Indole + D-Glyceraldehyde 3-phosphate (R02340, EC 4.2.1.20). Catalysed by tryptophan synthase alpha chain: trpA; tryptophan synthase beta chain: trpB.
Indole => L-Tryptophan. L-Serine + Indole <=> L-Tryptophan + H2O (R00674, EC 4.2.1.20). Catalysed by tryptophan synthase alpha chain: trpA; tryptophan synthase beta chain: trpB.
L-Phenylalanine => L-Tyrosine. Tetrahydrobiopterin + L-Phenylalanine + Oxygen <=> Dihydrobiopterin + L-Tyrosine + H2O (R01795, EC 1.14.16.1). Catalysed by phenylalanine-4-hydroxylase: phhA (K0I73_12080).

## Modules complete in this genome
Shikimate pathway, phosphoenolpyruvate + erythrose-4P => chorismate (M00022)
Tryptophan biosynthesis, chorismate => tryptophan (M00023)
Phenylalanine biosynthesis, chorismate => phenylpyruvate => phenylalanine (M00024)
Tyrosine biosynthesis, chorismate => HPP => tyrosine (M00025)
